Organism: Salvia bowleyana
Source: MapMan bin assignment (PLAZA 5.0)

Genes assigned to this bin (4):
SalBow1G2391, SalBow6G4577, SalBow6G5384, SalBow7G0186

MapMan bin: Secondary metabolism > phenolics > p-coumaroyl-CoA biosynthesis > p-coumarate:CoA ligase (4CL)
Identifier: 9.2.1.3
Parent bin: Secondary metabolism > phenolics > p-coumaroyl-CoA biosynthesis
